One subsystem of AGORA2 Bacteroides thetaiotaomicron ERR2221274, a genome-scale metabolic model of Bacteroides thetaiotaomicron ERR2221274, version 2.01: 23 reactions and 30 genes.

- Acetate + ATP + Coenzyme A => Acetyl-CoA + AMP + Diphosphate in the cytosol. Acetyl Coenzyme A Synthetase (EC 6.2.1.1), no gene assigned.
- S-Acetyldihydrolipoamide + Coenzyme A <=> Acetyl-CoA + dihydrolipoamide in the cytosol. pyruvate dehydrogenase (dihydrolipoamide) reversible (EC 2.3.1.12), encoded by ERR2221274.contigs.RAST.CDS.4172.
- dihydrolipoamide + Nicotinamide adenine dinucleotide => proton + lipoamide + Nicotinamide adenine dinucleotide - reduced in the cytosol. pyruvate dehydrogenase (dihydrolipoamide dehydrogenase) (EC 1.8.1.4), encoded by ERR2221274.contigs.RAST.CDS.1492 or ERR2221274.contigs.RAST.CDS.4174 or ERR2221274.contigs.RAST.CDS.1084.
- D-Glycerate 2-phosphate <=> Water + Phosphoenolpyruvate in the cytosol. Enolase (EC 4.2.1.11), encoded by ERR2221274.contigs.RAST.CDS.3576.
- ADP + proton + Phosphoenolpyruvate => ATP + Pyruvate in the cytosol. Pyruvate Kinase (EC 2.7.1.40), encoded by ERR2221274.contigs.RAST.CDS.5163.
- ATP + hydrogenphosphate + Pyruvate => AMP + proton + Phosphoenolpyruvate + Diphosphate in the cytosol. Pyruvate,phosphate dikinase. (EC 2.7.9.1), encoded by ERR2221274.contigs.RAST.CDS.2873.
- ATP + Water + Pyruvate => AMP + 2 proton + Phosphoenolpyruvate + hydrogenphosphate in the cytosol. phosphoenolpyruvate synthase (EC 2.7.9.2), encoded by ERR2221274.contigs.RAST.CDS.2540.
- beta D-glucose <=> D-glucose in the cytosol. aldose 1-epimerase (glucose), reversible (EC 5.1.3.3), encoded by ERR2221274.contigs.RAST.CDS.5155 or ERR2221274.contigs.RAST.CDS.1739 or ERR2221274.contigs.RAST.CDS.4123 or ERR2221274.contigs.RAST.CDS.1742 or ERR2221274.contigs.RAST.CDS.4110.
- ATP + D-glucose => ADP + D-Glucose 6-phosphate + proton in the cytosol. Hexokinase (D-Glucose:ATP) (EC 2.7.1.1, 2.7.1.2), encoded by (ERR2221274.contigs.RAST.CDS.1617 or ERR2221274.contigs.RAST.CDS.3523) or ERR2221274.contigs.RAST.CDS.1639.
- D-Glucose 6-phosphate <=> beta-D-glucose 6-phosphate in the cytosol. alpha-D-Glucose 6-phosphate ketol-isomerase (EC 5.3.1.9), encoded by ERR2221274.contigs.RAST.CDS.5399.
- beta-D-glucose 6-phosphate <=> D-Fructose 6-phosphate in the cytosol. beta-D-Glucose 6-phosphate ketol-isomerase (EC 5.3.1.9), encoded by ERR2221274.contigs.RAST.CDS.5399.
- ATP + D-Fructose 6-phosphate => ADP + D-Fructose 1,6-bisphosphate + proton in the cytosol. Phosphofructokinase (EC 2.7.1.11), encoded by ERR2221274.contigs.RAST.CDS.3299 or ERR2221274.contigs.RAST.CDS.2441.
- D-Fructose 1,6-bisphosphate <=> Dihydroxyacetone phosphate + Glyceraldehyde 3-phosphate in the cytosol. Fructose-Bisphosphate Aldolase (EC 4.1.2.13), encoded by ERR2221274.contigs.RAST.CDS.981 or ERR2221274.contigs.RAST.CDS.60.
- Dihydroxyacetone phosphate <=> Glyceraldehyde 3-phosphate in the cytosol. Triose-Phosphate Isomerase (EC 5.3.1.1), encoded by ERR2221274.contigs.RAST.CDS.4654 or ERR2221274.contigs.RAST.CDS.4655.
- Glyceraldehyde 3-phosphate + Nicotinamide adenine dinucleotide + hydrogenphosphate <=> 3-Phospho-D-glyceroyl phosphate + proton + Nicotinamide adenine dinucleotide - reduced in the cytosol. Glyceraldehyde-3-Phosphate Dehydrogenase (EC 1.2.1.12, 1.2.1.59), encoded by ERR2221274.contigs.RAST.CDS.2995.
- 3-Phospho-D-glycerate + ATP <=> 3-Phospho-D-glyceroyl phosphate + ADP in the cytosol. Phosphoglycerate Kinase (EC 2.7.2.3), encoded by ERR2221274.contigs.RAST.CDS.960.
- D-Fructose 1,6-bisphosphate + Water => D-Fructose 6-phosphate + hydrogenphosphate in the cytosol. Fructose-Bisphosphatase (EC 3.1.3.11), encoded by ERR2221274.contigs.RAST.CDS.2098.
- D-Glucose 6-phosphate <=> D-Fructose 6-phosphate in the cytosol. Glucose-6-Phosphate Isomerase (EC 5.3.1.9), encoded by ERR2221274.contigs.RAST.CDS.5399.
- beta D-Glucose 1-phosphate <=> beta-D-glucose 6-phosphate in the cytosol. phosphoglucomutase (EC 5.4.2.2), encoded by ERR2221274.contigs.RAST.CDS.5402.
- D-Glucose 1-phosphate <=> D-Glucose 6-phosphate in the cytosol. Phosphoglucomutase (EC 5.4.2.2, 5.4.2.5, 5.4.2.8), encoded by ERR2221274.contigs.RAST.CDS.1078.
- ATP + beta D-glucose => ADP + beta-D-glucose 6-phosphate + proton in the cytosol. ATPD-glucose 6-phosphotransferase (EC 2.7.1.1), encoded by (ERR2221274.contigs.RAST.CDS.1617 or ERR2221274.contigs.RAST.CDS.3523) or ERR2221274.contigs.RAST.CDS.1639.
- ATP + D-Tagatose 6-phosphate => ADP + proton + D-Tagatose 1,6-biphosphate in the cytosol. Phosphofructokinase (EC 2.7.1.11), encoded by ERR2221274.contigs.RAST.CDS.3299 or ERR2221274.contigs.RAST.CDS.2441.
- D-Glycerate 2-phosphate <=> 3-Phospho-D-glycerate in the cytosol. Phosphoglycerate Mutase (EC 5.4.2.1, 5.4.2.11, 5.4.2.12), encoded by ERR2221274.contigs.RAST.CDS.61 or ERR2221274.contigs.RAST.CDS.3361.

Subsystem: Glycolysis/gluconeogenesis